Phytoene biosynthesis in Mycolicibacterium helvum

Class: Carotenoid biosynthesis. Proteins placed by automatic annotation (unreviewed entries).

Other members. Genes: MHEL_00240 (A0A7I7SZQ9), MHEL_34600 (A0A7I7T7L0)
